A KEGG organism pathway
Organism: Alloacidobacterium dinghuense (Prokaryotes > Bacteria > Acidobacteriota > Alloacidobacterium)
The steps and any description are KEGG's general ones. This genome's genes are matched to them by orthology.

Genes
* H7849_14725: Ku protein [K10979]
* ligD (H7849_10660): DNA ligase D [K01971; EC 6.5.1.1]

This pathway is Non-homologous end-joining - Alloacidobacterium dinghuense.
KEGG pathway adin03450
Class: Genetic Information Processing > Replication and repair
